Organism: Homo sapiens

Components:
1. ABLIM3 (Actin-binding LIM protein 3, UniProt O94929)
2. GNPDA1 (Glucosamine-6-phosphate deaminase 1, UniProt P46926)
3. GNPDA2 (Glucosamine-6-phosphate deaminase 2, UniProt Q8TDQ7)
4. ACCS (1-aminocyclopropane-1-carboxylate synthase-like protein 1, UniProt Q96QU6)
5. ZNF426 (Zinc finger protein 426, UniProt Q9BUY5)
6. AMDHD2 (N-acetylglucosamine-6-phosphate deacetylase, UniProt Q9Y303)

hu.MAP: huMAP3_14698.1
Evidence: machine learning method evidence used in automatic assertion (ECO:0008004)

Complex: Predicted complex ABLIM3-ACCS-AMDHD2-GNPDA1 and others
Complex Portal accession: CPX-20570